Biotin metabolism in Paeniclostridium sordellii W2948
Subsystem of AGORA2 Paeniclostridium sordellii W2948, a genome-scale metabolic model of Paeniclostridium sordellii W2948, version 2.01. It holds 5 reactions and 7 genes.
Reactions are grouped by the subsystem they have in other AGORA2 strains.

1. 8-amino-7-oxononanoate synthase (AOXSr), EC 2.3.1.47
   L-alanine + H+ + Pimeloyl-CoA <-> 8-Amino-7-oxononanoate + CO2 + CoA  (cytoplasm)
   Genes: Paeniclostridium_sordellii_W2948__.RAST.CDS.773

2. adenosylmethionine-8-amino-7-oxononanoate transaminase (AMAOTr), EC 2.6.1.62
   8-Amino-7-oxononanoate + S-Adenosyl-L-methionine <-> S-Adenosyl-4-methylthio-2-oxobutanoate + 7,8-Diaminononanoate  (cytoplasm)
   Genes: Paeniclostridium_sordellii_W2948__.RAST.CDS.1460

3. dethiobiotin synthase (DBTS), EC 6.3.3.3
   ATP + CO2 + 7,8-Diaminononanoate -> ADP + Dethiobiotin + 3 H+ + phosphate  (cytoplasm)
   Genes: Paeniclostridium_sordellii_W2948__.RAST.CDS.1461

4. Biotin synthase (BTS4), EC 2.8.1.6
   S-Adenosyl-L-methionine + Dethiobiotin + Sulfur -> Biotin + 5-Deoxyadenosine + H+ + L-methionine  (cytoplasm)
   Genes: Paeniclostridium_sordellii_W2948__.RAST.CDS.1462

5. biotin-carboxyl-carrier-protein:carbon-dioxide ligase (ADP-forming) (BTNCLi)
   Holocarboxylase (biotin covalent bound to Lys residue of apoC) + ATP + Bicarbonate -> ADP + Carboxybiotin-carboxyl-carrier protein + H+ + phosphate  (cytoplasm)
   Genes: Paeniclostridium_sordellii_W2948__.RAST.CDS.3175 and Paeniclostridium_sordellii_W2948__.RAST.CDS.244 and unknown gene and Paeniclostridium_sordellii_W2948__.RAST.CDS.243

Genes: Paeniclostridium_sordellii_W2948__.RAST.CDS.1460, Paeniclostridium_sordellii_W2948__.RAST.CDS.773, Paeniclostridium_sordellii_W2948__.RAST.CDS.3175, Paeniclostridium_sordellii_W2948__.RAST.CDS.244, Paeniclostridium_sordellii_W2948__.RAST.CDS.243, Paeniclostridium_sordellii_W2948__.RAST.CDS.1462, Paeniclostridium_sordellii_W2948__.RAST.CDS.1461